Organism: Neurospora tetrasperma FGSC 2508. Proteins placed by automatic annotation (unreviewed entries).

Member: molybdopterin synthase sulfurtransferase (EC 2.8.1.11); molybdopterin-synthase adenylyltransferase (EC 2.7.7.80). Genes: uba4 (NEUTE1DRAFT_149607, F8MYV8)
  [molybdopterin-synthase sulfur-carrier protein]-C-terminal Gly-Gly-AMP + S-sulfanyl-L-cysteinyl-[cysteine desulfurase] + AH2 = [molybdopterin-synthase sulfur-carrier protein]-C-terminal-Gly-aminoethanethioate + L-cysteinyl-[cysteine desulfurase] + A + AMP + 2 H(+) [RHEA:48612]
  [molybdopterin-synthase sulfur-carrier protein]-C-terminal Gly-Gly + ATP + H(+) = [molybdopterin-synthase sulfur-carrier protein]-C-terminal Gly-Gly-AMP + diphosphate [RHEA:43616]
Member: tRNA carboxymethyluridine synthase (EC 2.3.1.311). Genes: NEUTE1DRAFT_76377 (F8MES9)
  uridine(34) in tRNA + acetyl-CoA + S-adenosyl-L-methionine + H2O = 5-(carboxymethyl)uridine(34) in tRNA + 5'-deoxyadenosine + L-methionine + CoA + 2 H(+) [RHEA:61020]
Other members. Genes: URM1 (NEUTE1DRAFT_36096, F8MC23), NEUTE1DRAFT_75384 (F8MC24), NEUTE1DRAFT_119733 (F8MD83), NEUTE1DRAFT_99701 (F8MH17), NCS2 (NEUTE1DRAFT_80998, F8MKK8), NEUTE1DRAFT_122867 (F8MPE0), NCS6 (NEUTE1DRAFT_68471, F8MWF6), NEUTE1DRAFT_149495 (F8N3T8)

Pathway: 5-methoxycarbonylmethyl-2-thiouridine-tRNA biosynthesis (trna modification) in Neurospora tetrasperma FGSC 2508.
